MapMan bin: Protein modification > glycosylation > N-linked glycosylation > dolichol-phosphate-linked oligosaccharide precursor assembly > alpha-1,2-mannosyltransferase (ALG9)
Species: Saccharum spontaneum
Database: MapMan bin assignment (PLAZA 5.0)
Identifier: 18.1.1.4.8
Parent bin: Protein modification > glycosylation > N-linked glycosylation > dolichol-phosphate-linked oligosaccharide precursor assembly

Genes assigned to this bin (3):
- Sspon.03G0023730-1A
- Sspon.03G0023730-2C
- Sspon.03G0023740-1A
